Hydrogen sulfide biosynthesis in Undibacterium pigrum

Class: Sulfur metabolism. Proteins placed by automatic annotation (unreviewed entries).

Sub-pathway: sulfite from sulfate
Step 2 of 3: adenylyl-sulfate kinase (EC 2.7.1.25). Genes: DFR42_1193 (A0A318ISE7), cysC (DFR42_101838, A0A318JE38)
  adenosine 5'-phosphosulfate + ATP = 3'-phosphoadenylyl sulfate + ADP + H(+) [RHEA:24152]
